Organism: Trachymyrmex septentrionalis. Proteins placed by automatic annotation (unreviewed entries).

Sub-pathway: FMN from riboflavin (ATP route)
Step 1 of 1: riboflavin kinase (EC 2.7.1.26). Genes: ALC56_02571 (A0A195FS93)
  riboflavin + ATP = FMN + ADP + H(+) [RHEA:14357]

Pathway: FMN biosynthesis (cofactor biosynthesis) in Trachymyrmex septentrionalis.
